UMP biosynthesis via de novo pathway in Phyllobacterium myrsinacearum

Class: Pyrimidine metabolism. Proteins placed by automatic annotation (unreviewed entries).

Sub-pathway: (S)-dihydroorotate from bicarbonate
Step 1 of 3: carbamoyl-phosphate synthase (glutamine-hydrolyzing) (EC 6.3.5.5); glutaminase (EC 3.5.1.2). Genes: carA (C5750_01460, A0A2S9JWY8), carA (FHW16_004207, A0A839ESJ0)
  hydrogencarbonate + L-glutamine + 2 ATP + H2O = carbamoyl phosphate + L-glutamate + 2 ADP + phosphate + 2 H(+) [RHEA:18633]
  L-glutamine + H2O = L-glutamate + NH4(+) [RHEA:15889]
Step 1 of 3: carbamoyl-phosphate synthase (glutamine-hydrolyzing) (EC 6.3.5.5); carbamoyl-phosphate synthase (ammonia) (EC 6.3.4.16). Genes: carB (C5750_01430, A0A2S9JX14), carB (FHW16_004215, A0A839ENS3)
  hydrogencarbonate + L-glutamine + 2 ATP + H2O = carbamoyl phosphate + L-glutamate + 2 ADP + phosphate + 2 H(+) [RHEA:18633]
  hydrogencarbonate + NH4(+) + 2 ATP = carbamoyl phosphate + 2 ADP + phosphate + 2 H(+) [RHEA:18029]
Step 2 of 3: aspartate carbamoyltransferase (EC 2.1.3.2). Genes: pyrB (C5750_06895, A0A2S9JZM7), pyrB (FHW16_003951, A0A839EJQ1)
  carbamoyl phosphate + L-aspartate = N-carbamoyl-L-aspartate + phosphate + H(+) [RHEA:20013]

Sub-pathway: orotate from (S)-dihydroorotate (quinone route)
Step 1 of 1: dihydroorotate dehydrogenase (quinone) (EC 1.3.5.2). Genes: pyrD (C5750_21190, A0A2S9JCM2), pyrD (FHW16_000860, A0A839EFL7)
  (S)-dihydroorotate + a quinone = orotate + a quinol [RHEA:30187]

Sub-pathway: UMP from orotate
Step 1 of 2: orotate phosphoribosyltransferase (EC 2.4.2.10). Genes: pyrE (C5750_19790, A0A2S9JDW7), pyrE (FHW16_000278, A0A839EGK6)
  orotidine 5'-phosphate + diphosphate = orotate + 5-phospho-alpha-D-ribose 1-diphosphate [RHEA:10380]
Step 2 of 2: orotidine-5'-phosphate decarboxylase (EC 4.1.1.23). Genes: pyrF (C5750_11755, A0A2S9JKG8), pyrF (FHW16_001467, A0A839EHM0)
  orotidine 5'-phosphate + H(+) = UMP + CO2 [RHEA:11596]
